Organism: Macellibacteroides fermentans. Proteins placed by automatic annotation (unreviewed entries).

Member: preQ1 synthase (EC 1.7.1.13). Genes: queF (SAMN05660349_01999, A0A1T5CNM5), queF (F5613_000641, A0A8E2A449)
  7-aminomethyl-7-carbaguanine + 2 NADP(+) = 7-cyano-7-carbaguanine + 2 NADPH + 3 H(+) [RHEA:13409]
Member: tRNA-guanosine(34) preQ1 transglycosylase (EC 2.4.2.29). Genes: tgt (SAMN05660349_01556, A0A1T5BXF7), tgt (F5613_000278, A0A8E2D3X3)
  7-aminomethyl-7-carbaguanine + guanosine(34) in tRNA = 7-aminomethyl-7-carbaguanosine(34) in tRNA + guanine [RHEA:24104]
Member: S-adenosylmethionine:tRNA ribosyltransferase-isomerase (EC 2.4.99.17). Genes: queA (SAMN05660349_02243, A0A1T5D547), queA (SAMN05660349_02724, A0A1T5E0W5), queA (F5613_001068, A0A8E1ZWE3), queA (F5613_002216, A0A8E2A0M1)
  7-aminomethyl-7-carbaguanosine(34) in tRNA + S-adenosyl-L-methionine = epoxyqueuosine(34) in tRNA + adenine + L-methionine + 2 H(+) [RHEA:32155]
Member: epoxyqueuosine reductase (EC 1.17.99.6). Genes: queG (SAMN05660349_00515, A0A1T5A7D1), queG (F5613_002573, A0A8E2A2Z0)
  epoxyqueuosine(34) in tRNA + AH2 = queuosine(34) in tRNA + A + H2O [RHEA:32159]

Pathway: tRNA-queuosine biosynthesis (trna modification) in Macellibacteroides fermentans.
